RNA biosynthesis > RNA polymerase II-dependent transcription > RNA polymerase-II phosphorylation/dephosphorylation > CTDK-I protein kinase complex > catalytic component CDKC-1/CTK1
Aegilops tauschii, MapMan bin assignment (PLAZA 5.0)

Identifier: 15.3.2.1.1
Parent bin: RNA biosynthesis > RNA polymerase II-dependent transcription > RNA polymerase-II phosphorylation/dephosphorylation > CTDK-I protein kinase complex

Genes assigned to this bin (2):
- AET3Gv21160800
- AET1Gv20593000
